Tetrahydrofolate interconversion in Flavobacterium pectinovorum

Class: One-carbon metabolism. Proteins placed by automatic annotation (unreviewed entries).

Member: glycine hydroxymethyltransferase (EC 2.1.2.1). Genes: glyA (EAH81_00330, A0A502F4X7)
  (6R)-5,10-methylene-5,6,7,8-tetrahydrofolate + glycine + H2O = (6S)-5,6,7,8-tetrahydrofolate + L-serine [RHEA:15481]
Member: methylenetetrahydrofolate reductase (NADH) (EC 1.5.1.54); methylenetetrahydrofolate reductase [NAD(P)H] (EC 1.5.1.20). Genes: metF (EAH81_14015, A0A502EPF8)
  (6S)-5-methyl-5,6,7,8-tetrahydrofolate + NAD(+) = (6R)-5,10-methylene-5,6,7,8-tetrahydrofolate + NADH + H(+) [RHEA:19821]
Member: methylenetetrahydrofolate dehydrogenase (NADP(+)) (EC 1.5.1.5); methenyltetrahydrofolate cyclohydrolase (EC 3.5.4.9). Genes: folD (EAH81_12895, A0A502EUT0)
  (6R)-5,10-methylene-5,6,7,8-tetrahydrofolate + NADP(+) = (6R)-5,10-methenyltetrahydrofolate + NADPH [RHEA:22812]
  (6R)-5,10-methenyltetrahydrofolate + H2O = (6R)-10-formyltetrahydrofolate + H(+) [RHEA:23700]
